Gut microbiome atlas model msp_1400, a genome-scale metabolic model of unclassified Catabacter (metagenomic species pangenome msp_1400): subsystems with one or two reactions
The model file names no subsystems; reactions are grouped by the subsystem or pathway that their identifiers have in BiGG, VMH, KEGG or MetaCyc, so a group may be only a fragment of its pathway.

(aminomethyl)phosphonate degradation
1. Pyrophosphate phosphohydrolase, EC 3.6.1.1
   H2O + PPi → 2 Phosphate + 2 H+  (cytosol)

Riboflavin metabolism
1. ATP:riboflavin 5'-phosphotransferase, EC 2.7.1.26
   ATP + Riboflavin → ADP + FMN  (cytosol)
2. ATP:FMN adenylyltransferase, EC 2.7.7.2
   ATP + FMN → PPi + FAD  (cytosol)

Vitamin B6 metabolism
1. ATP:pyridoxal 5'-phosphotransferase, EC 2.7.1.35
   ATP + Pyridoxal → ADP + Pyridoxal phosphate  (cytosol)
2. O-Phospho-4-hydroxy-L-threonine:2-oxoglutarate aminotransferase, EC 2.6.1.52
   2-Oxoglutarate + 4-(Phosphonooxy)-threonine ⇌ L-Glutamate + 2-Oxo-3-hydroxy-4-phosphobutanoate  (cytosol)

pyruvate fermentation to acetate and lactate I
1. pyruvate:NAD+ 2-oxidoreductase (CoA-acetylating), EC 1.2.4.1, 1.8.1.4, 2.3.1.12, 1.2.1.51
   NAD + CoA + Pyruvate → NADH + CO2 + Acetyl-CoA  (cytosol)

Taurine and hypotaurine metabolism
1. Acetyl-CoA:orthophosphate acetyltransferase, EC 2.3.1.8
   Phosphate + Acetyl-CoA + H+ ⇌ CoA + Acetylphosphate  (cytosol)
2. rxn01758
   H2O + NAD + 3-Sulfinoalanine → NADH + H+ + L-Cysteate  (cytosol)

C5-Branched dibasic acid metabolism
1. L-threo-3-Methylaspartate carboxy-aminomethylmutase, EC 5.4.99.1
   L-threo-3-Methylaspartate ⇌ L-Glutamate  (cytosol)
2. L-threo-3-Methylaspartate ammonia-lyase, EC 4.3.1.2
   L-threo-3-Methylaspartate ⇌ NH3 + Mesaconate  (cytosol)

Streptomycin biosynthesis
1. ATP:D-glucose 6-phosphotransferase, EC 2.7.1.1, 2.7.1.2
   ATP + D-Glucose → ADP + D-glucose-6-phosphate  (cytosol)

Carbon fixation pathways in prokaryotes
1. (3S)-Citryl-CoA oxaloacetate-lyase, EC 4.1.3.34
   Acetyl-CoA + Oxaloacetate → (3S)-Citryl-CoA  (cytosol)

D-Alanine metabolism
1. L-Alanine racemase, EC 5.1.1.1
   L-Alanine ⇌ D-Alanine  (cytosol)

Sulfur metabolism
1. Sulfite:oxygen oxidoreductase, EC 1.8.3.1
   H2O + O2 + Sulfite → H2O2 + Sulfate + H+  (cytosol)

Nitrogen metabolism
1. Nitrile aminohydrolase, EC 3.5.5.1, 3.5.5.2, 3.5.5.5, 3.5.5.7
   2 H2O + R-CN ⇌ NH3 + Carboxylic acid  (cytosol)
2. ATP:carbamate phosphotransferase, EC 2.7.2.2
   ADP + Carbamoylphosphate → ATP + H+ + Carbamate  (cytosol)

Ubiquinone and other terpenoid-quinone biosynthesis
1. L-Tyrosine:2-oxoglutarate aminotransferase, EC 2.6.1.1, 2.6.1.1, 2.6.1.9, 2.6.1.5, 2.6.1.57, 2.6.1.9
   2-Oxoglutarate + L-Tyrosine ⇌ L-Glutamate + p-hydroxyphenylpyruvate  (cytosol)

Galactose metabolism
1. alpha-D-Glucoside glucohydrolase, EC 3.2.1.20, 3.2.1.26, 3.2.1.48
   H2O + Sucrose → D-Glucose + D-Fructose  (cytosol)
2. ATP:D-tagatose-6-phosphate 1-phosphotransferase, EC 2.7.1.11, 2.7.1.144, 2.7.1.145, 2.7.1.56
   ATP + D-Tagatose 6-phosphate → ADP + D-Tagatose 1,6-biphosphate  (cytosol)

Carbon fixation in photosynthetic organisms
1. D-Fructose 6-phosphate:D-glyceraldehyde-3-phosphate glycolaldehyde, EC 2.2.1.1
   D-fructose-6-phosphate + Glyceraldehyde3-phosphate ⇌ D-Xylulose5-phosphate + D-Erythrose4-phosphate  (cytosol)
2. Sedoheptulose 1,7-bisphosphate D-glyceraldehyde-3-phosphate-lyase, EC 4.1.2.13
   Sedoheptulose 1,7-bisphosphate ⇌ Glycerone-phosphate + D-Erythrose4-phosphate  (cytosol)

Histidine metabolism
1. 1-(5-Phospho-D-ribosyl)-ATP:pyrophosphate phosphoribosyl-transferase, EC 2.4.2.17
   ATP + PRPP → PPi + Phosphoribosyl-ATP  (cytosol)
2. Imidazole-glycerol-3-phosphate synthase, EC 2.4.2.-, 4.1.3.-, 4.3.2.10
   L-Glutamine + phosphoribulosylformimino-AICAR-phosphate → L-Glutamate + H+ + D-erythro-imidazol-glycerol-phosphate + AICAR  (cytosol)

Valine, leucine and isoleucine biosynthesis
1. 3-Carboxy-3-hydroxy-4-methylpentanoate 3-methyl-2-oxobutanoate-lyase, EC 2.3.3.13, 4.1.3.12
   H2O + Acetyl-CoA + 3-Methyl-2-oxobutanoate → CoA + H+ + 2-Isopropylmalate  (cytosol)

Synthesis and degradation of ketone bodies
1. (S)-3-Hydroxy-3-methylglutaryl-CoA acetoacetate-lyase, EC 4.1.3.4
   HMG-CoA ⇌ Acetyl-CoA + Acetoacetate  (cytosol)

sedoheptulose bisphosphate bypass
1. ATP:Sedoheptulose 7-phosphate 1-phosphotransferase, EC 2.7.1.11
   ATP + Sedoheptulose7-phosphate → ADP + Sedoheptulose 1,7-bisphosphate  (cytosol)

L-lysine biosynthesis I
1. L-Aspartate-4-semialdehyde hydro-lyase (adding pyruvate and, EC 4.2.1.52
   Pyruvate + L-Aspartate4-semialdehyde → 2 H2O + H+ + Dihydrodipicolinate  (cytosol)

Tyrosine metabolism
1. 4-Hydroxyphenylacetate:CoA ligase (AMP-forming), EC 6.2.1.30, 6.2.1.-
   ATP + CoA + H+ + 4-Hydroxyphenylacetate → PPi + AMP + 4-Hydroxyphenylacetyl-CoA  (cytosol)
2. 3,4-Dihydroxyphenylethyleneglycol:NAD+ oxidoreductase, EC 1.1.1.1
   NADH + H+ + 3,4-Dihydroxymandelaldehyde → NAD + 3,4-Dihydroxyphenylethyleneglycol  (cytosol)

Tryptophan metabolism
1. 3-Indoleacetonitrile aminohydrolase, EC 3.5.5.1
   2 H2O + 3-Indoleacetonitrile ⇌ NH3 + Indoleacetate  (cytosol)

Sphingolipid metabolism
1. beta-D-Galactosyl-1,4-beta-D-glucosylceramide galactohydrolase, EC 3.2.1.23
   H2O + LacCer → beta D-Galactose + Glucocerebroside  (cytosol)
2. beta-D-Galactosyl-1,4-beta-D-glucosylceramide galactohydrolase, EC 3.2.1.23
   H2O + LacCer → Galactose + Glucocerebroside  (cytosol)

superpathway of seleno-compound metabolism
1. O3-Acetyl-L-serine acetate-lyase (adding hydrogen sulfide), EC 2.5.1.47
   O-Acetyl-L-serine + Selenide ⇌ Acetate + H+ + Selenocysteine  (cytosol)

D-Arginine and D-ornithine metabolism
1. D-threo-2,4-diaminopentanoate:NADP+ oxidoreductase(phosphorylating), EC 1.2.1.12, 1.4.1.12
   H2O + NADP + 2,4-Diaminopentanoate ⇌ NADPH + NH3 + H+ + 2-Amino-4-oxopentanoate  (cytosol)

lactose degradation II
1. 3-Ketolactose galactohydrolase, EC 3.2.1.23
   H2O + 3-Ketolactose → beta-D-Glucose + 3-Keto-beta-D-galactose  (cytosol)

acetyl-CoA fermentation to butanoate II
1. (S)-3-Hydroxybutanoyl-CoA:NADP+ oxidoreductase, EC 1.1.1.157
   NADPH + H+ + Acetoacetyl-CoA → NADP + 3-Hydroxybutanoyl-CoA  (cytosol)

Bisphenol degradation
1. aryl-ester hydrolase, EC 3.1.1.2
   Acetate + Quinol → H2O + 4-Hydroxyphenylacetate  (cytosol)

Naphthalene degradation
1. alcohol:NAD+ oxidoreductase, EC 1.1.1.1
   NADH + H+ + 1-Naphthaldehyde → NAD + 1-Naphthalenemethanol  (cytosol)
2. alcohol:NAD+ oxidoreductase, EC 1.1.1.1
   NADH + H+ + 2-Naphthaldehyde → NAD + (2-Naphthyl)methanol  (cytosol)

long-chain fatty acid activation
1. fatty-acid--CoA ligase (tetradecanoate), EC 6.2.1.3
   ATP + CoA + H+ + Myristic acid → PPi + AMP + Myristoyl-CoA  (cytosol)

N-Glycan biosynthesis
1. GDPmannose:dolichyl-phosphate O-beta-D-mannosyltransferase, EC 2.4.1.83
   GDP-mannose + Dolichyl phosphate ⇌ GDP + Dolichyl phosphate D-mannose  (cytosol)

Pentose and glucuronate interconversions
1. beta-D-Glucuronoside glucuronosohydrolase, EC 3.2.1.31
   H2O + Glucuronide → Alcohol + Glucuronate  (cytosol)

Ether lipid metabolism
1. rxn06663, EC 1.1.1.101
   NADPH + H+ + O-Alkylglycerone phosphate → NADP + 1-Alkyl-sn-glycero-3-phosphate  (cytosol)

Penicillin and cephalosporin biosynthesis
1. Penicillin hydrolase, EC 3.5.2.6
   H2O + Penam → H+ + Penicilloic acid  (cytosol)

vancomycin resistance I
1. D-Ala-D-Ala dipeptidase, EC 3.4.13.22, 3.4.17.14
   H2O + Ala-Ala ⇌ 2 D-Alanine  (cytosol)

Ascorbate and aldarate metabolism
1. rxn07490, EC 1.1.1.122
   NAD + L-Galactose ⇌ NADH + H+ + L-Galactono-1,4-lactone  (cytosol)

Biosynthesis of unsaturated fatty acids
1. rxn07573, EC 1.1.1.-
   NADPH + H+ + 3-Oxostearoyl-CoA → NADP + 3-Hydroxystearoyl-CoA  (cytosol)

Styrene degradation
1. phenylacetonitrile aminohydrolase, EC 3.5.5.1
   NH3 + PACT → 2 H2O + H+ + Benzyl cyanide  (cytosol)

Geraniol degradation
1. 3-hydroxy-3-(4-methylpent-3-en-1-yl)glutaryl-CoA acetate-lyase, EC 4.1.99.-, 4.1.3.26
   3-Hydroxy-3-(4-methylpent-3-en-1-yl)glutaryl-CoA ⇌ Acetate + 7-Methyl-3-oxo-6-octenoyl-CoA  (cytosol)

superpathway of cytosolic glycolysis (plants), pyruvate dehydrogenase and TCA cycle
1. 2-Oxogluterate dehydrogenase, EC 1.2.4.2, 1.8.1.4, 2.3.1.61
   NAD + CoA + 2-Oxoglutarate → NADH + CO2 + Succinyl-CoA  (cytosol)

spermine and spermidine degradation I
1. Spermidine acetyltransferase, EC 2.3.1.57
   Acetyl-CoA + Spermidine → CoA + H+ + N1-Acetylspermidine  (cytosol)

superpathway of phospholipid biosynthesis I (bacteria)
1. stearoyl-glycerol-3-phosphate O-acyltransferase, EC 2.3.1.15
   Glycerol-3-phosphate + strcoa → CoA + 1-octadecanoyl-sn-glycerol 3-phosphate  (cytosol)

Flavone and flavonol biosynthesis
1. beta-D-glucuronoside glucuronosohydrolase, EC 3.2.1.31
   H2O + Luteolin 7-O-[beta-D-glucuronosyl-(1->2)-beta-D-glucuronide]-4'-O-beta-D- glucuronide → Glucuronate + Luteolin 7-O-beta-D-diglucuronide  (cytosol)

Retinol metabolism
1. retinol: NADP+ oxidoreductase, EC 1.1.1.-, 1.1.1.300
   NADPH + H+ + Retinal → NADP + Retinol  (cytosol)

Primary bile acid biosynthesis
1. 3alpha,7alpha-dihydroxy-5beta-cholestanate,NADPH:oxygenoxidoreductase (26-hydroxylating), EC 1.14.13.15
   NADPH + O2 + H+ + 3alpha,7alpha-Dihydroxy-5beta-cholestan-26-al ⇌ H2O + NADP + 3alpha,7alpha-Dihydroxy-5beta-cholestanate  (cytosol)

Chloroalkane and chloroalkene degradation
1. trans-3-Chloro-2-propene-1-ol:NAD+ oxidoreductase, EC 1.1.1.1
   NAD + trans-3-Chloro-2-propene-1-ol ⇌ NADH + H+ + 3-Chloroallyl aldehyde  (cytosol)
2. cis-3-Chloro-2-propene-1-ol:NAD+ oxidoreductase, EC 1.1.1.1
   NAD + cis-3-Chloro-2-propene-1-ol ⇌ NADH + H+ + cis-3-Chloroallyl aldehyde  (cytosol)

ATP biosynthesis
1. ATP synthase (four protons for one ATP) (periplasm), EC 3.6.3.14, 7.1.2.2
   ADP [cytosol] + Phosphate [cytosol] + 4 H+ [extracellularC] → H2O [cytosol] + ATP [cytosol] + 3 H+ [cytosol]

L-leucine degradation I
1. 4-Methyl-2-oxopentanoate:NAD+ oxidoreductase, EC 1.2.1.25
   ADP + Phosphate + Isovaleryl-CoA → ATP + CoA + Isovaleric acid  (cytosol)